Staphyloxanthin biosynthesis in Jeotgalibaca arthritidis

Class: Carotenoid biosynthesis. Proteins placed by automatic annotation (unreviewed entries).

Other members. Genes: G7057_06040 (A0A6G7KCY7)
